MapMan bin: Cytoskeleton organisation > microtubular network > microtubule Tubulin heterodimer formation > Augmin gamma-Tubulin Ring Complex recruiting complex > component AUG2
Species: Spirodela polyrhiza
Database: MapMan bin assignment (MapMan store resource 545)
Identifier: 20.1.2.2.2
Parent bin: Cytoskeleton organisation > microtubular network > microtubule Tubulin heterodimer formation > Augmin gamma-Tubulin Ring Complex recruiting complex

Genes assigned to this bin (1):
- spipo10g0008400
